Organism: Avicennia marina
Source: MapMan bin assignment (PLAZA 5.0)

Genes assigned to this bin (7):
MSTRG.15601, MSTRG.23607, MSTRG.24903, MSTRG.2744, MSTRG.3535, MSTRG.3633, MSTRG.5478

MapMan bin: Phytohormone action > auxin > transport > auxin efflux transporter (PILS)
Identifier: 11.2.4.2
Parent bin: Phytohormone action > auxin > transport
